Phosphatidylserine biosynthesis in Oriolus oriolus

Class: Phospholipid metabolism. Proteins placed by automatic annotation (unreviewed entries).

Member: L-serine-phosphatidylethanolamine phosphatidyltransferase (EC 2.7.8.29). Genes: Ptdss1_0 (ORIORI_R00808, A0A7L1PPU0)
  a 1,2-diacyl-sn-glycero-3-phosphoethanolamine + L-serine = a 1,2-diacyl-sn-glycero-3-phospho-L-serine + ethanolamine [RHEA:27606]
  1-octadecanoyl-2-(9Z-octadecenoyl)-sn-glycero-3-phosphoethanolamine + L-serine = 1-octadecanoyl-2-(9Z-octadecenoyl)-sn-glycero-3-phospho-L-serine + ethanolamine [RHEA:40795]
  1-(1Z-octadecenyl)-2-(4Z,7Z,10Z,13Z,16Z,19Z-docosahexaenoyl)-sn-glycero-3-phosphoethanolamine + L-serine = 1-(1Z-octadecenyl)-2-(4Z,7Z,10Z,13Z,16Z,19Z-docosahexaenoyl)-sn-glycero-3-phospho-L-serine + ethanolamine [RHEA:41496]
  1-octadecanoyl-2-(5Z,8Z,11Z,14Z)-eicosatetraenoyl-sn-glycero-3-phosphoethanolamine + L-serine = 1-octadecanoyl-2-(5Z,8Z,11Z,14Z)-eicosatetraenoyl-sn-glycero-3-phosphoserine + ethanolamine [RHEA:41500]
  1-hexadecanoyl-2-(9Z-octadecenoyl)-sn-glycero-3-phosphoethanolamine + L-serine = 1-hexadecanoyl-2-(9Z-octadecenoyl)-sn-glycero-3-phospho-L-serine + ethanolamine [RHEA:41484]
  1-octadecanoyl-2-(4Z,7Z,10Z,13Z,16Z,19Z-docosahexaenoyl)-sn-glycero-3-phosphoethanolamine + L-serine = 1-octadecanoyl-2-(4Z,7Z,10Z,13Z,16Z,19Z-docosahexaenoyl)-sn-glycero-3-phosphoserine + ethanolamine [RHEA:41492]
  1-(1Z-octadecenyl)-2-(9Z-octadecenoyl)-sn-glycero-3-phosphoethanolamine + L-serine = 1-(1Z-octadecenyl)-2-(9Z-octadecenoyl)-sn-glycero-3-phospho-L-serine + ethanolamine [RHEA:41600]
  1-(1Z-octadecenyl)-2-(5Z,8Z,11Z,14Z- eicosatetraenoyl)-sn-glycero-3-phosphoethanolamine + L-serine = 1-(1Z-octadecenyl)-2-(5Z,8Z,11Z,14Z-eicosatetraenoyl)-sn-glycero-3-phospho-L-serine + ethanolamine [RHEA:41604]
  1-hexadecanoyl-2-(4Z,7Z,10Z,13Z,16Z,19Z-docosahexaenoyl)-sn-glycero-3-phosphoethanolamine + L-serine = 1-hexadecanoyl-2-(4Z,7Z,10Z,13Z,16Z,19Z-docosahexaenoyl)-sn-glycero-3-phosphoserine + ethanolamine [RHEA:41488]
Member: L-serine-phosphatidylethanolamine phosphatidyltransferase (EC 2.7.8.29). Genes: Ptdss1_1 (ORIORI_R02113, A0A7L1Q2S7)
  a 1,2-diacyl-sn-glycero-3-phosphoethanolamine + L-serine = a 1,2-diacyl-sn-glycero-3-phospho-L-serine + ethanolamine [RHEA:27606]
  a 1,2-diacyl-sn-glycero-3-phosphocholine + L-serine = a 1,2-diacyl-sn-glycero-3-phospho-L-serine + choline [RHEA:45088]
